A KEGG organism pathway
Organism: Christiangramia sp. OXR-203 (Prokaryotes > Bacteria > Bacteroidota > Christiangramia)
The steps and any description are KEGG's general ones. This genome's genes are matched to them by orthology.
Only part of this genome's gene assignments is listed here.

## Interactions and regulation (reference wiring, genes placed by orthology)
* Key: -> activation, -| inhibition, => induced expression, =| repressed expression, --- binding, -+- dissociation, ..> indirect effect, -/- lost interaction, ... state change.
* Lipopolysaccharide is linked to lptB (relation type not given)

## Genes
* lptB (T8I65_11955): lipopolysaccharide export system ATP-binding protein [K06861; EC 7.5.2.5]

The pathway described above: ABC transporters - Christiangramia sp. OXR-203
KEGG pathway chrn02010
Class: Environmental Information Processing > Membrane transport

The ATP-binding cassette (ABC) transporters form one of the largest known protein families, and are widespread in bacteria, archaea, and eukaryotes. They couple ATP hydrolysis to active transport of a wide variety of substrates such as ions, sugars, lipids, sterols, peptides, proteins, and drugs. The structure of a prokaryotic ABC transporter usually consists of three components; typically two integral membrane proteins each having six transmembrane segments, two peripheral proteins that bind and hydrolyze ATP, and a periplasmic (or lipoprotein) substrate-binding protein. Many of the genes for the three components form operons as in fact observed in many bacterial and archaeal genomes. On the other hand, in a typical eukaryotic ABC transporter, the membrane spanning protein and the ATP-binding protein are fused, forming a multi-domain protein with the membrane-spanning domain (MSD) and the nucleotide-binding domain (NBD).
